MapMan bin: DNA damage response > homologous recombination repair (HR) > DNA resection MRE11-RAD50-NBS1 (MRN) complex > component NBS1
Species: Aquilegia oxysepala
Database: MapMan bin assignment (PLAZA 5.0)
Identifier: 14.3.3.3
Parent bin: DNA damage response > homologous recombination repair (HR) > DNA resection MRE11-RAD50-NBS1 (MRN) complex

Genes assigned to this bin (1):
- Aqoxy3G04298
